Bacterial invasion of epithelial cells - Dendroctonus ponderosae (mountain pine beetle)
KEGG pathway dpa05100
Organism: Dendroctonus ponderosae (mountain pine beetle) (Eukaryotes > Animals > Insects > Coleoptera)
Derived from the reference map by orthology, which does not show that the pathway is active here.
Class: Human Diseases > Infectious disease: bacterial

[Interactions and regulation (reference wiring, genes placed by orthology)]
  109544371 [CTNNB1] is linked to 109540958 [CTNNA] (relation type not given).
  Src64B activates 109539234 [CTTN] and Fak.
  109539234 [CTTN] activates 109541504 [DNM1_3]/109545932 [DNM1_3].
  mys activates Ilk.
  Ilk phosphorylates 109543467 [PXN].
  109543467 [PXN] activates 109534455 [ACTB_G1] group (109534455 [ACTB_G1], 109536631 [ACTB_G1], 109538069 [ACTB_G1], 109544131 [ACTB_G1], 125502359 [ACTB_G1]).
  Pi3K21B/Pi3K92E activates 109542387 [CDC42].
  109542387 [CDC42] activates 109540772 [WASL].
  109540772 [WASL] activates Arp2 group (Arp2, Arpc4, Arpc3A, Arpc1, Arpc2, 109540302 [ACTR3], 125505262 [ACTR3], 109538565 [ARPC5], 125505298 [ARPC5]).
  Arp2 group activates 109534455 [ACTB_G1] group.
  Crk activates 109539564 [DOCK1].
  109539564 [DOCK1] activates Mtl group (Mtl, Rac1, 109533234 [RAC1], 109537504 [RAC1]).
  Ced-12 activates 109539564 [DOCK1].
  Rho1/109544337 [RHOA] activates 109534455 [ACTB_G1] group.
  109537106 [VCL] activates 109534455 [ACTB_G1] group.

[Genes]
  109544371: armadillo segment polarity protein isoform X1 [K02105]
  109540958: catenin alpha isoform X1 [K05691]
  Pi3K21B (109540864): phosphatidylinositol 3-kinase regulatory subunit alpha isoform X1 [K02649]
  Pi3K92E (109538758): phosphatidylinositol 4,5-bisphosphate 3-kinase catalytic subunit delta isoform [K00922; EC 2.7.1.153]
  Crk (109532920): adapter molecule Crk isoform X1 [K04438]
  109539564: dedicator of cytokinesis protein 2 isoform X1 [K13708]
  109542387: cdc42 homolog [K04393]
  109533234: ras-like GTP-binding protein RhoL [K04392]
  109537504: ras-like GTP-binding protein RhoL isoform X1 [K04392]
  Mtl (109538145): ras-related C3 botulinum toxin substrate 1 [K04392]
  Rac1 (109541773): ras-related protein Rac1 [K04392]
  109540772: neural Wiskott-Aldrich syndrome protein [K23612]
  Arp2 (109543293): actin-related protein 2 isoform X1 [K17260]
  109540302: actin-related protein 3 [K18584]
  125505262: actin-related protein 3 [K18584]
  Arpc1 (109544263): actin-related protein 2/3 complex subunit 1A-B [K05757]
  Arpc2 (109544567): probable actin-related protein 2/3 complex subunit 2 [K05758]
  Arpc3A (109533287): actin-related protein 2/3 complex subunit 3 [K05756]
  Arpc4 (109537105): actin-related protein 2/3 complex subunit 4 [K05755]
  109538565: actin-related protein 2/3 complex subunit 5-C [K05754]
  125505298: actin-related protein 2/3 complex subunit 5-C-like [K05754]
  109534455: actin, muscle [K05692]
  109536631: actin-5C [K05692]
  109538069: actin, muscle [K05692]
  109544131: actin, cytoplasmic [K05692]
  125502359: actin-5C [K05692]
  109542157: septin-1 [K16942]
  109541646: septin-2 isoform X1 [K16939]
  Cbl (109541931): E3 ubiquitin-protein ligase CBL-B isoform X1 [K04707; EC 2.3.2.27]
  109532895: SHC-transforming protein 4 isoform X1 [K06279]
  109541504: dynamin isoform X2 [K01528; EC 3.6.5.5]
  109545932: dynamin isoform X1 [K01528; EC 3.6.5.5]
  Chc (109542945): clathrin heavy chain isoform X1 [K04646]
  109539234: src substrate cortactin [K06106]
  Src64B (109541750): tyrosine-protein kinase Src64B [K05704; EC 2.7.10.2]
  Fak (109534059): focal adhesion kinase 1 [K05725; EC 2.7.10.2]
  109543467: paxillin isoform X1 [K05760]
  mys (109545435): integrin beta-PS isoform X2 [K05719]
  Ilk (109544881): integrin-linked protein kinase [K06272; EC 2.7.11.1]
  Ced-12 (109538905): engulfment and cell motility protein 1 [K12366]
  109544337: ras-like GTP-binding protein Rho1 [K04513]
  Rho1 (125502764): ras-like GTP-binding protein Rho1 [K04513]
  109537106: vinculin isoform X1 [K05700]
